A KEGG organism pathway
Organism: Pseudomonas tensinigenes (Prokaryotes > Bacteria > other Gammaproteobacteria > Pseudomonas)
Derived from the reference map by orthology, which does not show that the pathway is active here.

Reaction sequence 1 (genes listed for only part of it):
Step 1: D-Glucose 1-phosphate => ADP-glucose. Reaction R00948. No gene is listed for this step.
Step 2: ADP-glucose => Amylose. ADP-glucose + Amylose <=> ADP + Amylose (R02421, EC 2.4.1.21). Catalysed by starch synthase: glgA (HU718_016110).
Step 3: Amylose <=> Starch (R02110, EC 2.4.1.18). Catalysed by 1,4-alpha-glucan branching enzyme: glgB (HU718_016175).
Step 4: Starch => Maltodextrin. Starch + n H2O <=> (n+1) Maltodextrin (R11261, EC 3.2.1.68). Catalysed by isoamylase: glgX (HU718_016135).
Step 5: Maltodextrin <=> 1-alpha-D-[(1->4)-alpha-D-Glucosyl](n-1)-alpha-D-glucopyranoside (R01824, EC 5.4.99.15). Catalysed by (1->4)-alpha-D-glucan 1-alpha-D-glucosylmutase: HU718_016125.
Step 6: 1-alpha-D-[(1->4)-alpha-D-Glucosyl](n-1)-alpha-D-glucopyranoside => alpha,alpha-Trehalose. 1-alpha-D-[(1->4)-alpha-D-Glucosyl](n-1)-alpha-D-glucopyranoside + H2O <=> alpha,alpha-Trehalose + Maltodextrin (R11256, EC 3.2.1.141). Catalysed by maltooligosyltrehalose trehalohydrolase: treZ (HU718_016115).

Reaction sequence 2:
Step 1: Starch => D-Glucose 1-phosphate. Starch + Orthophosphate <=> Amylose + D-Glucose 1-phosphate (R02111, EC 2.4.1.1). Catalysed by glycogen phosphorylase: HU718_002780; 4-alpha-glucanotransferase: malQ (HU718_016120).
Step 2: D-Glucose 1-phosphate <=> D-Glucose 6-phosphate (R08639, EC 5.4.2.2). Catalysed by phosphoglucomutase: pgm (HU718_014730); phosphomannomutase / phosphoglucomutase: HU718_000130.

Further reactions:
* D-Glucose 1-phosphate => UDP-glucose. UTP + D-Glucose 1-phosphate <=> Diphosphate + UDP-glucose (R00289, EC 2.7.7.9). Catalysed by UTP--glucose-1-phosphate uridylyltransferase: galU (HU718_014130), galU (HU718_020595).
* D-Glucose 1-phosphate => CDP-glucose. CTP + D-Glucose 1-phosphate <=> Diphosphate + CDP-glucose (R00956, EC 2.7.7.33). Catalysed by glucose-1-phosphate cytidylyltransferase: rfbF (HU718_008790).
* D-Glucose => D-Glucose 6-phosphate. ATP + D-Glucose <=> ADP + D-Glucose 6-phosphate (R00299, EC 2.7.1.2). Catalysed by glucokinase: HU718_023675.
* D-Glucose 6-phosphate <=> D-Fructose 6-phosphate (R00771, EC 5.3.1.9). Catalysed by glucose-6-phosphate isomerase: pgi (HU718_025995).
* alpha,alpha'-Trehalose 6-phosphate => D-Glucose + D-Glucose 6-phosphate. H2O + alpha,alpha'-Trehalose 6-phosphate <=> D-Glucose + D-Glucose 6-phosphate (R00837, EC 3.2.1.93). Catalysed by trehalose-6-phosphate hydrolase: treC (HU718_024805).
* alpha,alpha-Trehalose => alpha,alpha'-Trehalose 6-phosphate. alpha,alpha-Trehalose + Protein N(pi)-phospho-L-histidine <=> alpha,alpha'-Trehalose 6-phosphate + Protein histidine (R02780, EC 2.7.1.201). Catalysed by trehalose PTS system EIIBC or EIIBCA component: treP (HU718_024810).
* alpha-Maltose 1-phosphate => Amylose. alpha-Maltose 1-phosphate + Amylose(n) <=> Orthophosphate + Amylose(n+2) (R09994, EC 2.4.99.16). Catalysed by starch synthase (maltosyl-transferring): HU718_016185.
* Cellobiose => D-Glucose. Cellobiose + H2O <=> 2 D-Glucose (R00306, EC 3.2.1.21). Catalysed by beta-glucosidase: bglX (HU718_007660).
* Cellodextrin => Cellobiose + D-Glucose. Cellodextrin + (n-2) H2O <=> (n-2) D-Glucose + Cellobiose (R02887, EC 3.2.1.21). Catalysed by beta-glucosidase: bglX.
* Starch <=> Dextrin + Maltose (R02112, EC 3.2.1.1). Catalysed by maltose alpha-D-glucosyltransferase / alpha-amylase: treS (HU718_016180).
* Maltose <=> alpha,alpha-Trehalose (R01557, EC 5.4.99.16). Catalysed by maltose alpha-D-glucosyltransferase / alpha-amylase: treS.
* Maltose => D-Glucose + Amylose. Amylose + n D-Glucose <=> n Maltose (R05196, EC 2.4.1.25). Catalysed by 4-alpha-glucanotransferase: malQ.
* Maltodextrin => Maltose. Maltodextrin + H2O <=> Maltose (R11262, EC 3.2.1.1). Catalysed by maltose alpha-D-glucosyltransferase / alpha-amylase: treS.
* D-Fructose => D-Fructose 6-phosphate. ATP + D-Fructose <=> ADP + D-Fructose 6-phosphate (R00760, EC 2.7.1.4). Catalysed by fructokinase: HU718_014420.
* beta-D-Glucoside => D-Glucose. beta-D-Glucoside + H2O <=> D-Glucose + ROH (R03527, EC 3.2.1.21). Catalysed by beta-glucosidase: bglX.

The pathway described above: Starch and sucrose metabolism - Pseudomonas tensinigenes
KEGG pathway ptz00500
Class: Metabolism > Carbohydrate metabolism
